UMP biosynthesis via salvage pathway in Ramphastos sulfuratus

Class: Pyrimidine metabolism. Proteins placed by automatic annotation (unreviewed entries).

Sub-pathway: UMP from uridine
Step 1 of 1: uridine/cytidine kinase (EC 2.7.1.48). Genes: Uckl1_1 (RAMSUL_R10681, A0A852C226), Uckl1_0 (RAMSUL_R04436, A0A852C319)
  uridine + ATP = UMP + ADP + H(+) [RHEA:16825]
  cytidine + ATP = CMP + ADP + H(+) [RHEA:24674]
Step 1 of 1: uridine/cytidine kinase (EC 2.7.1.48). Genes: Uck2 (RAMSUL_R02058, A0A852BRG9)
  cytidine + ATP = CMP + ADP + H(+) [RHEA:24674]
  uridine + ATP = UMP + ADP + H(+) [RHEA:16825]

Sub-pathway: uracil from uridine (phosphorylase route)
Step 1 of 1: uridine phosphorylase (EC 2.4.2.3); pyrimidine-nucleoside phosphorylase (EC 2.4.2.2). Genes: Upp2 (RAMSUL_R02493, A0A852BSJ0), Upp1 (RAMSUL_R06680, A0A852CFN1)
  uridine + phosphate = alpha-D-ribose 1-phosphate + uracil [RHEA:24388]
